Pathway: Biosynthesis of unsaturated fatty acids - Mycobacterium kiyosense
KEGG pathway mky01040
Organism: Mycobacterium kiyosense (Prokaryotes > Bacteria > Actinomycetota > Mycobacterium)
The steps and any description are KEGG's general ones. This genome's genes are matched to them by orthology.
Only part of this genome's gene assignments is listed here.
Class: Metabolism > Lipid metabolism

[Reactions]
- (6Z,9Z,12Z,15Z,18Z,21Z)-Tetracosahexaenoyl-CoA => (2E,6Z,9Z,12Z,15Z,18Z,21Z)-Tetracosaheptaenoyl-CoA. (6Z,9Z,12Z,15Z,18Z,21Z)-Tetracosahexaenoyl-CoA + Oxygen <=> (2E,6Z,9Z,12Z,15Z,18Z,21Z)-Tetracosaheptaenoyl-CoA + Hydrogen peroxide (R07934, EC 1.3.3.6). Catalysed by acyl-CoA oxidase: IWGMT90018_21810.
- (6Z,9Z,12Z,15Z,18Z)-Tetracosapentaenoyl-CoA => (2E,6Z,9Z,12Z,15Z,18Z)-Tetracosahexaenoyl-CoA. (6Z,9Z,12Z,15Z,18Z)-Tetracosapentaenoyl-CoA + Oxygen <=> (2E,6Z,9Z,12Z,15Z,18Z)-Tetracosahexaenoyl-CoA + Hydrogen peroxide (R07950, EC 1.3.3.6). Catalysed by acyl-CoA oxidase: IWGMT90018_21810.
- Palmitoyl-CoA => Hexadecanoic acid. Palmitoyl-CoA + H2O <=> CoA + Hexadecanoic acid (R01274, EC 3.1.2.20). Catalysed by acyl-CoA thioesterase II: IWGMT90018_44070.
- Octadecanoyl-[acyl-carrier protein] => Oleoyl-[acyl-carrier protein]. Octadecanoyl-[acyl-carrier protein] + 2 Reduced ferredoxin + Oxygen + 2 H+ <=> Oleoyl-[acyl-carrier protein] + 2 Oxidized ferredoxin + 2 H2O (R03370, EC 1.14.19.2). Catalysed by acyl-[acyl-carrier protein] desaturase: desA1_1 (IWGMT90018_20980), desA1_2 (IWGMT90018_55390); acyl-[acyl-carrier protein] desaturase: desA2 (IWGMT90018_50330).
- Links Stearoyl-CoA and Oleoyl-CoA. Stearoyl-CoA + NADPH + H+ + Oxygen <=> Oleoyl-CoA + NADP+ + 2 H2O (R12048, EC 1.14.19.-). Catalysed by stearoyl-CoA 9-desaturase NADPH oxidoreductase: IWGMT90018_13600.
